Organism: Gossypium hirsutum
Source: MapMan bin assignment (PLAZA 5.0)

Genes assigned to this bin (14):
Gohir.A01G211000, Gohir.A06G053300, Gohir.A07G162800, Gohir.A08G089000, Gohir.A09G142900, Gohir.A11G147400, Gohir.A13G200850, Gohir.D01G199900, Gohir.D05G058101, Gohir.D05G058200, Gohir.D06G052300, Gohir.D07G169500, Gohir.D09G139100, Gohir.D13G206500

MapMan bin: Cell wall organisation > pectin > xylogalacturonan > biosynthesis > xylogalacturonan xylosyltransferase
Identifier: 21.3.4.1.1
Parent bin: Cell wall organisation > pectin > xylogalacturonan > biosynthesis
